Organism: Elizabethkingia meningoseptica. Proteins placed by automatic annotation (unreviewed entries).

Other members. Genes: lspA (BMF97_11910, A0A1V3TZ18)

Pathway: lipoprotein biosynthesis (signal peptide cleavage) (protein modification) in Elizabethkingia meningoseptica.
